Dimethylallyl diphosphate biosynthesis in Helicobacter pylori G27

Class: Isoprenoid biosynthesis. Proteins placed by automatic annotation (unreviewed entries).

Sub-pathway: dimethylallyl diphosphate from (2E)-4-hydroxy-3-methylbutenyl diphosphate
Step 1 of 1: 4-hydroxy-3-methylbut-2-enyl diphosphate reductase (EC 1.17.7.4). Genes: ispH (HPG27_997, B5Z851)
  isopentenyl diphosphate + 2 oxidized [2Fe-2S]-[ferredoxin] + H2O = (2E)-4-hydroxy-3-methylbut-2-enyl diphosphate + 2 reduced [2Fe-2S]-[ferredoxin] + 2 H(+) [RHEA:24488]
  dimethylallyl diphosphate + 2 oxidized [2Fe-2S]-[ferredoxin] + H2O = (2E)-4-hydroxy-3-methylbut-2-enyl diphosphate + 2 reduced [2Fe-2S]-[ferredoxin] + 2 H(+) [RHEA:24825]
